AGORA2 Streptococcus danieliae NM51 B2 22: Nucleotide interconversion
Organism: Streptococcus danieliae NM51 B2 22
51 reactions and 25 genes.

reaction | equation | compartment | EC | gene rule | PMID
2,3-Cyclic UMP 3-nucleotidohydrolase | 2,3-cyclic UMP(1-) + Water -> 3-UMP(2-) + proton | cytosol | 3.1.4.16 | Streptococcus_danieliae_NM51_B2_22.RAST.CDS.1687 | -
2,3-Cyclic CMP 3-nucleotidohydrolase | 2,3-Cyclic CMP + Water -> 3-cmp + proton | cytosol | 3.1.4.16 | Streptococcus_danieliae_NM51_B2_22.RAST.CDS.1687 | -
2,3-Cyclic AMP 3-nucleotidohydrolase | 2,3-Cyclic AMP + Water -> 3-AMP(2-) + proton | cytosol | 3.1.4.16 | Streptococcus_danieliae_NM51_B2_22.RAST.CDS.1687 | -
2,3-Cyclic GMP 3-nucleotidohydrolase | 2,3-Cyclic GMP + Water -> 3-GMP + proton | cytosol | 3.1.4.16 | Streptococcus_danieliae_NM51_B2_22.RAST.CDS.1687 | -
Adenylate Kinase | AMP + ATP <-> 2 ADP | cytosol | 2.7.4.3 | Streptococcus_danieliae_NM51_B2_22.RAST.CDS.1103 | -
Adenylate Cyclase | ATP -> 3,5-cyclic AMP(1-) + Diphosphate | cytosol | 4.6.1.1 | Streptococcus_danieliae_NM51_B2_22.RAST.CDS.1360 or Streptococcus_danieliae_NM51_B2_22.RAST.CDS.1360 | -
ADPribose Diphosphatase | ADPribose + Water -> AMP + 2 proton + alpha-D-Ribose 5-phosphate | cytosol | 3.6.1.13 | Streptococcus_danieliae_NM51_B2_22.RAST.CDS.738 | -
3, 5-Bisphosphate Nucleotidase | Water + adenosine 3,5-bismonophosphate(4-) -> AMP + hydrogenphosphate | cytosol | 3.1.3.7, 3.1.3.97 | - | -
ATPcytidine 5-Phosphotransferase | ATP + Cytidine -> ADP + CMP + proton | cytosol | 2.7.1.213, 2.7.1.48 | Streptococcus_danieliae_NM51_B2_22.RAST.CDS.609 | -
cytidine kinase (GTP) | Cytidine + GTP -> CMP + GDP + proton | cytosol | 2.7.1.213, 2.7.1.48 | Streptococcus_danieliae_NM51_B2_22.RAST.CDS.609 | -
ITPcytidine 5-phosphotransferase | Cytidine + ITP(3-) -> CMP + proton + IDP(3-) | cytosol | 2.7.4.14 | Streptococcus_danieliae_NM51_B2_22.RAST.CDS.907 | -
Cytidylate Kinase (CMP) | ATP + CMP <-> ADP + CDP | cytosol | 2.7.4.14, 2.7.4.25 | Streptococcus_danieliae_NM51_B2_22.RAST.CDS.907 | -
Ribonucleoside-Diphosphate Reductase (CDP) | CDP + Reduced thioredoxin -> dCDP + Water + Oxidized thioredoxin | cytosol | 1.17.4.1 | Streptococcus_danieliae_NM51_B2_22.RAST.CDS.1013 and Streptococcus_danieliae_NM51_B2_22.RAST.CDS.1396 and Streptococcus_danieliae_NM51_B2_22.RAST.CDS.1395 | -
Cytidylate Kinase (dCMP) | ATP + dCMP <-> ADP + dCDP | cytosol | 2.7.4.13, 2.7.4.14, 2.7.4.25 | Streptococcus_danieliae_NM51_B2_22.RAST.CDS.907 | -
Deoxyuridine Kinase (ATP:Deoxyuridine) | ATP + Deoxyuridine -> ADP + dUMP + proton | cytosol | 2.7.1.145, 2.7.1.21 | Streptococcus_danieliae_NM51_B2_22.RAST.CDS.1927 | -
Thymidylate Synthase | dUMP + 5,10-Methylenetetrahydrofolate -> 7,8-Dihydrofolate + dTMP | cytosol | 2.1.1.45 | Streptococcus_danieliae_NM51_B2_22.RAST.CDS.752 | -
DTMP Kinase | ATP + dTMP -> ADP + dTDP | cytosol | 2.7.4.12, 2.7.4.13, 2.7.4.9 | Streptococcus_danieliae_NM51_B2_22.RAST.CDS.467 | -
Nucleoside-Diphosphate Kinase (ATP:dTDP) | ATP + dTDP <-> ADP + dTTP | cytosol | 2.7.4.6 | - | -
Deoxyuridine Phosphorylase | Deoxyuridine + hydrogenphosphate <-> 2-Deoxy-D-ribose 1-phosphate + uracil | cytosol | 2.4.2.1, 2.4.2.2, 2.4.2.3, 2.4.2.4 | (Streptococcus_danieliae_NM51_B2_22.RAST.CDS.10 or Streptococcus_danieliae_NM51_B2_22.RAST.CDS.11) or Streptococcus_danieliae_NM51_B2_22.RAST.CDS.67 | -
Guanylate Kinase (GMP:ATP) | ATP + GMP <-> ADP + GDP | cytosol | 2.7.4.8 | Streptococcus_danieliae_NM51_B2_22.RAST.CDS.868 | -
GMP Reductase | GMP + 2 proton + Nicotinamide adenine dinucleotide phosphate - reduced -> IMP + Nicotinamide adenine dinucleotide phosphate + Ammonium | cytosol | 1.7.1.7 | Streptococcus_danieliae_NM51_B2_22.RAST.CDS.519 | -
Adenylosuccinate Synthase | L-aspartate + GTP + IMP -> N6-(1,2-Dicarboxyethyl)-AMP + GDP + 2 proton + hydrogenphosphate | cytosol | 6.3.4.4 | Streptococcus_danieliae_NM51_B2_22.RAST.CDS.1115 | -
IMP Dehydrogenase | Water + IMP + Nicotinamide adenine dinucleotide -> proton + Nicotinamide adenine dinucleotide - reduced + Xanthosine 5-phosphate | cytosol | 1.1.1.205 | Streptococcus_danieliae_NM51_B2_22.RAST.CDS.816 | -
5-Nucleotidase (XMP) | Water + Xanthosine 5-phosphate -> hydrogenphosphate + xanthosine | cytosol | 3.1.3.5 | Streptococcus_danieliae_NM51_B2_22.RAST.CDS.1068 | -
Purine-Nucleoside Phosphorylase (Xanthosine) | hydrogenphosphate + xanthosine <-> alpha-D-Ribose 1-phosphate + Xanthine | cytosol | 2.4.2.-, 2.4.2.1 | Streptococcus_danieliae_NM51_B2_22.RAST.CDS.10 or Streptococcus_danieliae_NM51_B2_22.RAST.CDS.11 | -
Purine-Nucleoside Phosphorylase (Adenosine) | Adenosine + hydrogenphosphate <-> Adenine + alpha-D-Ribose 1-phosphate | cytosol | 2.4.2.1 | Streptococcus_danieliae_NM51_B2_22.RAST.CDS.10 or Streptococcus_danieliae_NM51_B2_22.RAST.CDS.11 | -
Nucleoside-Diphosphate Kinase (ATP:GDP) | ATP + GDP <-> ADP + GTP | cytosol | 2.7.4.6 | - | -
Nucleoside-Diphosphate Kinase (ATP:UDP) | ATP + UDP <-> ADP + UTP | cytosol | 2.7.4.6 | - | -
CTP Synthase (NH3) | ATP + Ammonium + UTP -> ADP + CTP + 2 proton + hydrogenphosphate | cytosol | 6.3.4.2 | Streptococcus_danieliae_NM51_B2_22.RAST.CDS.435 | -
ribonucleoside-triphosphate reductase (CTP) | CTP + Reduced thioredoxin -> dCTP + Water + Oxidized thioredoxin | cytosol | 1.17.4.2 | Streptococcus_danieliae_NM51_B2_22.RAST.CDS.86 | -
UTPcytidine 5-phosphotransferase | Cytidine + UTP -> CMP + proton + UDP | cytosol | 2.7.1.48 | Streptococcus_danieliae_NM51_B2_22.RAST.CDS.609 | -
ribonucleoside-triphosphate reductase (UTP) | Reduced thioredoxin + UTP -> dUTP + Water + Oxidized thioredoxin | cytosol | 1.17.4.2 | Streptococcus_danieliae_NM51_B2_22.RAST.CDS.86 | -
5-Nucleotidase (AMP) | AMP + Water -> Adenosine + hydrogenphosphate | cytosol | 3.1.3.5 | Streptococcus_danieliae_NM51_B2_22.RAST.CDS.1068 | -
5-Nucleotidase (GMP) | GMP + Water -> Guanosine + hydrogenphosphate | cytosol | 3.1.3.5 | Streptococcus_danieliae_NM51_B2_22.RAST.CDS.1068 | -
Ribonucleoside-Diphosphate Reductase (ADP) | ADP + Reduced thioredoxin -> dADP + Water + Oxidized thioredoxin | cytosol | 1.17.4.1 | Streptococcus_danieliae_NM51_B2_22.RAST.CDS.1395 and Streptococcus_danieliae_NM51_B2_22.RAST.CDS.1013 and Streptococcus_danieliae_NM51_B2_22.RAST.CDS.1396 | -
guanylate kinase (GMPdATP) | dATP + GMP <-> dADP + GDP | cytosol | 2.7.4.8 | Streptococcus_danieliae_NM51_B2_22.RAST.CDS.868 | -
ATP:AMP Phosphotransferase Ec:2.7.4.11 | ATP + dAMP(2-) <-> ADP + dADP | cytosol | 2.7.4.11 | Streptococcus_danieliae_NM51_B2_22.RAST.CDS.1103 | -
Ribonucleoside-Diphosphate Reductase (GDP) | GDP + Reduced thioredoxin -> dGDP + Water + Oxidized thioredoxin | cytosol | 1.17.4.1 | Streptococcus_danieliae_NM51_B2_22.RAST.CDS.1013 and Streptococcus_danieliae_NM51_B2_22.RAST.CDS.1396 and Streptococcus_danieliae_NM51_B2_22.RAST.CDS.1395 | -
Deoxyguanylate Kinase (dGMP:ATP) | ATP + dGMP <-> ADP + dGDP | cytosol | 2.7.4.12, 2.7.4.13, 2.7.4.8 | Streptococcus_danieliae_NM51_B2_22.RAST.CDS.868 | -
Ribonucleoside-Diphosphate Reductase (UDP) | Reduced thioredoxin + UDP -> dUDP + Water + Oxidized thioredoxin | cytosol | 1.17.4.1 | Streptococcus_danieliae_NM51_B2_22.RAST.CDS.1395 and Streptococcus_danieliae_NM51_B2_22.RAST.CDS.1396 and Streptococcus_danieliae_NM51_B2_22.RAST.CDS.1013 | -
ribonucleoside-triphosphate reductase (ATP) | ATP + Reduced thioredoxin -> dATP + Water + Oxidized thioredoxin | cytosol | 1.17.4.2 | Streptococcus_danieliae_NM51_B2_22.RAST.CDS.86 | -
ribonucleoside-triphosphate reductase (GTP) | GTP + Reduced thioredoxin -> dGTP + Water + Oxidized thioredoxin | cytosol | 1.17.4.2 | Streptococcus_danieliae_NM51_B2_22.RAST.CDS.86 | -
Nucleoside triphosphate tripolyhydrolase | dGTP + Water -> Deoxyguanosine + triphosphate(5-) | cytosol | 3.1.5.1 | Streptococcus_danieliae_NM51_B2_22.RAST.CDS.644 | -
ATP:Deoxyguanosine 5-Phosphotransferase | ATP + Deoxyguanosine -> ADP + dGMP + proton | cytosol | 2.7.1.113 | Streptococcus_danieliae_NM51_B2_22.RAST.CDS.1646 and Streptococcus_danieliae_NM51_B2_22.RAST.CDS.1646 | -
5-Nucleotidase (dGMP) | dGMP + Water -> Deoxyguanosine + hydrogenphosphate | cytosol | 3.1.3.5, 3.1.3.89 | Streptococcus_danieliae_NM51_B2_22.RAST.CDS.1068 | -
adenylate kinase (Inorganic triphosphate) | AMP + triphosphate(5-) <-> ADP + Diphosphate | cytosol | 2.7.4.3 | Streptococcus_danieliae_NM51_B2_22.RAST.CDS.1103 | -
Thymidine Kinase (ATP:Thymidine) | ATP + Thymidine -> ADP + dTMP + proton | cytosol | 2.7.1.145, 2.7.1.21 | Streptococcus_danieliae_NM51_B2_22.RAST.CDS.1927 | -
UMP Kinase | ATP + UMP <-> ADP + UDP | cytosol | 2.7.4.14, 2.7.4.22, 2.7.4.4 | - | -
Deoxyadenosine Deaminase | 2-deoxyadenosine + Water + proton -> Deoxyinosine + Ammonium | cytosol | 3.5.4.4 | Streptococcus_danieliae_NM51_B2_22.RAST.CDS.649 | -
Deoxyadenosine Kinase | ATP + 2-deoxyadenosine -> ADP + dAMP(2-) + proton | cytosol | 2.7.1.145, 2.7.1.74, 2.7.1.76 | Streptococcus_danieliae_NM51_B2_22.RAST.CDS.1646 and Streptococcus_danieliae_NM51_B2_22.RAST.CDS.1646 | -
5-Nucleotidase (dAMP) | dAMP(2-) + Water -> 2-deoxyadenosine + hydrogenphosphate | cytosol | 3.1.3.5, 3.1.3.89 | Streptococcus_danieliae_NM51_B2_22.RAST.CDS.1068 | -

Genes: Streptococcus_danieliae_NM51_B2_22.RAST.CDS.1687, Streptococcus_danieliae_NM51_B2_22.RAST.CDS.1103, Streptococcus_danieliae_NM51_B2_22.RAST.CDS.1360, Streptococcus_danieliae_NM51_B2_22.RAST.CDS.738, Streptococcus_danieliae_NM51_B2_22.RAST.CDS.1115, Streptococcus_danieliae_NM51_B2_22.RAST.CDS.435, Streptococcus_danieliae_NM51_B2_22.RAST.CDS.609, Streptococcus_danieliae_NM51_B2_22.RAST.CDS.907, Streptococcus_danieliae_NM51_B2_22.RAST.CDS.649, Streptococcus_danieliae_NM51_B2_22.RAST.CDS.1646, Streptococcus_danieliae_NM51_B2_22.RAST.CDS.868, Streptococcus_danieliae_NM51_B2_22.RAST.CDS.467, Streptococcus_danieliae_NM51_B2_22.RAST.CDS.1927, Streptococcus_danieliae_NM51_B2_22.RAST.CDS.10, Streptococcus_danieliae_NM51_B2_22.RAST.CDS.11, Streptococcus_danieliae_NM51_B2_22.RAST.CDS.67, Streptococcus_danieliae_NM51_B2_22.RAST.CDS.519, Streptococcus_danieliae_NM51_B2_22.RAST.CDS.816, Streptococcus_danieliae_NM51_B2_22.RAST.CDS.1068, Streptococcus_danieliae_NM51_B2_22.RAST.CDS.644, Streptococcus_danieliae_NM51_B2_22.RAST.CDS.1395, Streptococcus_danieliae_NM51_B2_22.RAST.CDS.1013, Streptococcus_danieliae_NM51_B2_22.RAST.CDS.1396, Streptococcus_danieliae_NM51_B2_22.RAST.CDS.86, Streptococcus_danieliae_NM51_B2_22.RAST.CDS.752